Photosynthesis - Solanum stenotomum
KEGG pathway sstn00195
Organism: Solanum stenotomum (Eukaryotes > Plants > Eudicots > Nightshade family)
Derived from the reference map by orthology, which does not show that the pathway is active here.
Class: Metabolism > Energy metabolism

Photosynthesis in green plants and specialized bacteria is the process of utilizing light energy to synthesize organic compounds from carbon dioxide and water. It consists of the light dependent part (light reaction) and the light independent part (dark reaction, carbon fixation). The light reaction takes place in thylakoid, a membrane-bound compartment inside chloroplasts and cyanobacteria. The light energy is used by photosystems I and II to generate proton motive force and reducing power (NADPH or NADH). The proton motive force is used by ATP synthase to generate ATP, essentially in the same way as the mitochondrial respiratory chain. The supplies of ATP and NAD(P)H are then used to fix carbon dioxide.

Reactions
* Plastoquinol + Oxidized plastocyanin => Plastoquinone + Reduced plastocyanin. Plastoquinol + 2 Oxidized plastocyanin + 2 H+ <=> Plastoquinone + 2 Reduced plastocyanin + 4 H+ (R03817, EC 7.1.1.6). Catalysed by cytochrome b6-f complex iron-sulfur subunit: 125863338.
* Plastoquinone + H2O => Plastoquinol + Oxygen. 2 H2O + 2 Plastoquinone + 4 hn <=> Oxygen + 2 Plastoquinol (R09503, EC 1.10.3.9). Catalysed by photosystem II P680 reaction center D1 protein: 125871952, psbA (39717186); photosystem II P680 reaction center D2 protein: psbD (39717211).
* Reduced plastocyanin + Oxidized ferredoxin => Oxidized plastocyanin + Reduced ferredoxin. Reduced plastocyanin + Oxidized ferredoxin + hn <=> Oxidized plastocyanin + Reduced ferredoxin (R09542, EC 1.97.1.12). Catalysed by photosystem I P700 chlorophyll a apoprotein A1: 125851806, psaA (39717219); photosystem I P700 chlorophyll a apoprotein A2: 125845752, psaB (39717218); photosystem I iron-sulfur center: psaC (39717289).

Other genes on the map
* 125841453: photosystem I subunit X [K02698]
* 125841681: photosystem I subunit X [K02698]
* 125842179: photosystem I subunit PsaN [K02701]
* 125844128: ferredoxin [K02639]
* 125845378: ferredoxin [K02639]
* 125846243: photosystem I subunit III [K02694]
* 125846245: photosystem I subunit III [K02694]
* 125846291: F-type H+-transporting ATPase subunit gamma [K02115]
* 125847677: ferredoxin--NADP reductase, leaf-type isozyme, chloroplastic [K02641; EC 1.18.1.2]
* 125847753: photosystem II oxygen-evolving enhancer protein 1 [K02716]
* 125847962: ferredoxin--NADP reductase, root-type isozyme, chloroplastic [K02641; EC 1.18.1.2]
* 125848635: cytochrome c6 [K08906]
* 125848682: photosystem II oxygen-evolving enhancer protein 3 [K08901]
* 125849289: photosystem II oxygen-evolving enhancer protein 1 [K02716]
* 125849326: ferredoxin--NADP reductase, leaf-type isozyme, chloroplastic-like isoform X1 [K02641; EC 1.18.1.2]
* 125851812: F-type H+-transporting ATPase subunit b [K02109]
* 125854409: plastocyanin [K02638]
* 125858645: photosystem II Psb27 protein [K08902]
* 125858646: photosystem II Psb27 protein [K08902]
* 125858779: photosystem I subunit VI [K02695]
* 125859046: ATP synthase subunit alpha, chloroplastic-like [K02111; EC 7.1.2.2, 7.2.2.1]
* 125860040: ferredoxin [K02639]
* 125860991: photosystem II oxygen-evolving enhancer protein 2 [K02717]
* 125862089: photosystem I subunit VI [K02695]
* 125862250: photosystem II 10kDa protein [K03541]
* 125862594: F-type H+-transporting ATPase subunit gamma [K02115]
* 125863409: F-type H+-transporting ATPase subunit delta [K02113]
* 125865027: ferredoxin [K02639]
* 125865077: ferredoxin [K02639]
* 125865122: photosystem II oxygen-evolving enhancer protein 3 [K08901]
* 125865257: photosystem II PsbY protein [K02723]
* 125865571: ferredoxin [K02639]
* 125866024: ferredoxin [K02639]
* 125866869: ferredoxin [K02639]
* 125868145: F-type H+-transporting ATPase subunit delta [K02113]
* 125868285: photosystem II oxygen-evolving enhancer protein 3 [K08901]
* 125870171: photosystem II 13kDa protein [K08903]
* 125870339: photosystem II PsbW protein [K02721]
* 125870354: photosystem I subunit IV [K02693]
* 125872054: photosystem I subunit XI [K02699]
* 125872055: photosystem I subunit XI [K02699]
* 125872612: photosystem II 22kDa protein [K03542]
* 125872633: photosystem II PsbW protein [K02721]
* 125872725: F-type H+-transporting ATPase subunit b [K02109]
* 125872726: F-type H+-transporting ATPase subunit b [K02109]
* 125873134: ferredoxin [K02639]
* 125873219: photosystem I subunit PsaO [K14332]
* 125874328: photosystem I subunit IV [K02693]
* 125874450: photosystem I subunit II [K02692]
* 125874833: photosystem I subunit VI [K02695]
* 125875570: photosystem II oxygen-evolving enhancer protein 2 [K02717]
* 125875690: photosystem I subunit V [K08905]
* 125876875: ferredoxin [K02639]
* 125877181: photosystem II 10kDa protein [K03541]
* 125877205: photosystem II Psb27 protein [K08902]
* 125877794: ferredoxin--NADP reductase, root-type isozyme, chloroplastic-like [K02641; EC 1.18.1.2]
* psbK (39717191): PsbK [K02712]
* psbI (39717192): PsbI [K02710]
* atpA (39717196): AtpA [K02111; EC 7.1.2.2, 7.2.2.1]
* atpF (39717197): AtpF [K02109]
* atpH (39717198): AtpH [K02110]
* atpI (39717199): AtpI [K02108]
* petN (39717205): PetN [K03689]
* psbM (39717206): PsbM [K02714]
* psbC (39717212): PsbC [K02705]
* psbZ (39717214): PsbZ [K02724]
* atpE (39717231): AtpE [K02114]
* atpB (39717232): AtpB [K02112; EC 7.1.2.2, 7.2.2.1]
* psaI (39717235): PsaI [K02696]
* petA (39717238): PetA [K02634]
* psbJ (39717239): PsbJ [K02711]
* psbL (39717240): PsbL [K02713]
* psbF (39717241): PsbF [K02708]
* psbE (39717242): PsbE [K02707]
* petG (39717244): PetG [K02640]
* psaJ (39717247): PsaJ [K02697]
* psbB (39717252): PsbB [K02704]
* psbT (39717253): PsbT [K02718]
* psbH (39717255): PsbH [K02709]
* petB (39717256): PetB [K02635]
* petD (39717257): PetD [K02637]

Compounds on the reference map, across all species
H2O; ATP; NADPH; NADP+; Oxygen; ADP; Orthophosphate; Manganese; H+; Plastoquinone; Plastoquinol

Modules complete in this genome
* F-type ATPase, prokaryotes and chloroplasts (M00157)
* Photosystem II (M00161)
* Photosystem I (M00163)

Related pathways
* Photosynthesis - antenna proteins; Carbon fixation by Calvin cycle
